IMP biosynthesis via de novo pathway in Rhodothermus profundi

Class: Purine metabolism. Proteins placed by automatic annotation (unreviewed entries).

Sub-pathway: IMP from 5-formamido-1-(5-phospho-D-ribosyl)imidazole-4-carboxamide
Step 1 of 1: IMP cyclohydrolase (EC 3.5.4.10); phosphoribosylaminoimidazolecarboxamide formyltransferase (EC 2.1.2.3). Genes: purH (SAMN04488087_0149, A0A1M6PEB7)
  IMP + H2O = 5-formamido-1-(5-phospho-D-ribosyl)imidazole-4-carboxamide [RHEA:18445]
  (6R)-10-formyltetrahydrofolate + 5-amino-1-(5-phospho-beta-D-ribosyl)imidazole-4-carboxamide = 5-formamido-1-(5-phospho-D-ribosyl)imidazole-4-carboxamide + (6S)-5,6,7,8-tetrahydrofolate [RHEA:22192]

Sub-pathway: N(1)-(5-phospho-D-ribosyl)glycinamide from 5-phospho-alpha-D-ribose 1-diphosphate
Step 1 of 2: amidophosphoribosyltransferase (EC 2.4.2.14). Genes: purF (SAMN04488087_1374, A0A1M6TFB5)
  5-phospho-beta-D-ribosylamine + L-glutamate + diphosphate = 5-phospho-alpha-D-ribose 1-diphosphate + L-glutamine + H2O [RHEA:14905]
Step 2 of 2: phosphoribosylamine--glycine ligase (EC 6.3.4.13). Genes: purD (SAMN04488087_0438, A0A1M6Q2M2)
  5-phospho-beta-D-ribosylamine + glycine + ATP = N(1)-(5-phospho-beta-D-ribosyl)glycinamide + ADP + phosphate + H(+) [RHEA:17453]

Sub-pathway: N(2)-formyl-N(1)-(5-phospho-D-ribosyl)glycinamide from N(1)-(5-phospho-D-ribosyl)glycinamide (10-formyl THF route)
Step 1 of 1: phosphoribosylglycinamide formyltransferase 1 (EC 2.1.2.2). Genes: purN (SAMN04488087_0150, A0A1M6PEJ1)
  N(1)-(5-phospho-beta-D-ribosyl)glycinamide + (6R)-10-formyltetrahydrofolate = N(2)-formyl-N(1)-(5-phospho-beta-D-ribosyl)glycinamide + (6S)-5,6,7,8-tetrahydrofolate + H(+) [RHEA:15053]

Sub-pathway: 5-amino-1-(5-phospho-D-ribosyl)imidazole from N(2)-formyl-N(1)-(5-phospho-D-ribosyl)glycinamide
Step 1 of 2: phosphoribosylformylglycinamidine synthase (EC 6.3.5.3). Genes: purS (SAMN04488087_0266, A0A1M6PPD2), purL (SAMN04488087_1561, A0A1M6TWC0)
  N(2)-formyl-N(1)-(5-phospho-beta-D-ribosyl)glycinamide + L-glutamine + ATP + H2O = 2-formamido-N(1)-(5-O-phospho-beta-D-ribosyl)acetamidine + L-glutamate + ADP + phosphate + H(+) [RHEA:17129]
Step 1 of 2: phosphoribosylformylglycinamidine synthase (EC 6.3.5.3); glutaminase (EC 3.5.1.2). Genes: purQ (SAMN04488087_1730, A0A1M6UJ77)
  N(2)-formyl-N(1)-(5-phospho-beta-D-ribosyl)glycinamide + L-glutamine + ATP + H2O = 2-formamido-N(1)-(5-O-phospho-beta-D-ribosyl)acetamidine + L-glutamate + ADP + phosphate + H(+) [RHEA:17129]
  L-glutamine + H2O = L-glutamate + NH4(+) [RHEA:15889]
Step 2 of 2: phosphoribosylformylglycinamidine cyclo-ligase (EC 6.3.3.1). Genes: purM (SAMN04488087_1071, A0A1M6SF02)
  2-formamido-N(1)-(5-O-phospho-beta-D-ribosyl)acetamidine + ATP = 5-amino-1-(5-phospho-beta-D-ribosyl)imidazole + ADP + phosphate + H(+) [RHEA:23032]

Sub-pathway: 5-amino-1-(5-phospho-D-ribosyl)imidazole-4-carboxylate from 5-amino-1-(5-phospho-D-ribosyl)imidazole (N5-CAIR route)
Step 1 of 2: 5-(carboxyamino)imidazole ribonucleotide synthase (EC 6.3.4.18). Genes: purK (SAMN04488087_2268, A0A1M6WBI6)
  5-amino-1-(5-phospho-beta-D-ribosyl)imidazole + hydrogencarbonate + ATP = 5-carboxyamino-1-(5-phospho-D-ribosyl)imidazole + ADP + phosphate + 2 H(+) [RHEA:19317]
Step 2 of 2: 5-(carboxyamino)imidazole ribonucleotide mutase (EC 5.4.99.18). Genes: purE (SAMN04488087_2267, A0A1M6WC55)
  5-carboxyamino-1-(5-phospho-D-ribosyl)imidazole + H(+) = 5-amino-1-(5-phospho-D-ribosyl)imidazole-4-carboxylate [RHEA:13193]

Sub-pathway: 5-amino-1-(5-phospho-D-ribosyl)imidazole-4-carboxamide from 5-amino-1-(5-phospho-D-ribosyl)imidazole-4-carboxylate
Step 1 of 2: phosphoribosylaminoimidazolesuccinocarboxamide synthase (EC 6.3.2.6). Genes: purC (SAMN04488087_1161, A0A1M6SNQ7)
  5-amino-1-(5-phospho-D-ribosyl)imidazole-4-carboxylate + L-aspartate + ATP = (2S)-2-[5-amino-1-(5-phospho-beta-D-ribosyl)imidazole-4-carboxamido]succinate + ADP + phosphate + 2 H(+) [RHEA:22628]
Step 2 of 2: adenylosuccinate lyase (EC 4.3.2.2). Genes: SAMN04488087_2059 (A0A1M6VIY5)
  (2S)-2-[5-amino-1-(5-phospho-beta-D-ribosyl)imidazole-4-carboxamido]succinate = 5-amino-1-(5-phospho-beta-D-ribosyl)imidazole-4-carboxamide + fumarate [RHEA:23920]
  N(6)-(1,2-dicarboxyethyl)-AMP = fumarate + AMP [RHEA:16853]
